Pathway: Citrate cycle (TCA cycle) - Wenyingzhuangia fucanilytica
KEGG pathway wfu00020
Organism: Wenyingzhuangia fucanilytica (Prokaryotes > Bacteria > Bacteroidota > Wenyingzhuangia)
Projected from a reference pathway through KEGG orthologs, so not all of it need apply to this organism.
Class: Metabolism > Carbohydrate metabolism

## Citrate cycle (TCA cycle, Krebs cycle) (module M00009, complete in this genome)
(1) Acetyl-CoA + Oxaloacetate <=> Citrate. Citrate + CoA <=> Acetyl-CoA + H2O + Oxaloacetate (R00351, EC 2.3.3.1). Catalysed by citrate synthase: gltA (AXE80_00905).
(2) Citrate <=> Isocitrate. Citrate <=> cis-Aconitate + H2O (R01325, EC 4.2.1.3). Catalysed by aconitate hydratase 2 / 2-methylisocitrate dehydratase: AXE80_04225; aconitate hydratase A / 2-methylisocitrate dehydratase: AXE80_04230. Then: Isocitrate <=> cis-Aconitate + H2O (R01900, EC 4.2.1.3). Catalysed by aconitate hydratase 2 / 2-methylisocitrate dehydratase: AXE80_04225; aconitate hydratase A / 2-methylisocitrate dehydratase: AXE80_04230. Alternatively: Citrate <=> Isocitrate (R01324, EC 4.2.1.3). Catalysed by aconitate hydratase 2 / 2-methylisocitrate dehydratase: AXE80_04225; aconitate hydratase A / 2-methylisocitrate dehydratase: AXE80_04230.
(3) Isocitrate => 2-Oxoglutarate. Isocitrate + NADP+ <=> Oxalosuccinate + NADPH + H+ (R01899, EC 1.1.1.42). Catalysed by isocitrate dehydrogenase: AXE80_07605. Then: Oxalosuccinate <=> 2-Oxoglutarate + CO2 (R00268, EC 1.1.1.42). Catalysed by isocitrate dehydrogenase: AXE80_07605. Alternatively: Isocitrate + NADP+ <=> 2-Oxoglutarate + CO2 + NADPH + H+ (R00267, EC 1.1.1.42). Catalysed by isocitrate dehydrogenase: AXE80_07605.
(4) 2-Oxoglutarate + Enzyme N6-(lipoyl)lysine => [Dihydrolipoyllysine-residue succinyltransferase] S-succinyldihydrolipoyllysine. 2-Oxoglutarate + Thiamin diphosphate <=> 3-Carboxy-1-hydroxypropyl-ThPP + CO2 (R00621, EC 1.2.4.2). Catalysed by 2-oxoglutarate dehydrogenase E1 component: AXE80_01950. Then: 3-Carboxy-1-hydroxypropyl-ThPP + Enzyme N6-(lipoyl)lysine <=> [Dihydrolipoyllysine-residue succinyltransferase] S-succinyldihydrolipoyllysine + Thiamin diphosphate (R03316, EC 1.2.4.2). Catalysed by 2-oxoglutarate dehydrogenase E1 component: AXE80_01950. Alternatively: 2-Oxoglutarate + Enzyme N6-(lipoyl)lysine <=> [Dihydrolipoyllysine-residue succinyltransferase] S-succinyldihydrolipoyllysine + CO2 (R01700, EC 1.2.4.2). Catalysed by 2-oxoglutarate dehydrogenase E1 component: AXE80_01950.
(5) [Dihydrolipoyllysine-residue succinyltransferase] S-succinyldihydrolipoyllysine <=> Succinyl-CoA + Enzyme N6-(dihydrolipoyl)lysine. Succinyl-CoA + Enzyme N6-(dihydrolipoyl)lysine <=> CoA + [Dihydrolipoyllysine-residue succinyltransferase] S-succinyldihydrolipoyllysine (R02570, EC 2.3.1.61). Catalysed by 2-oxoglutarate dehydrogenase E2 component (dihydrolipoamide succinyltransferase): AXE80_01945, AXE80_03710.
(6) Enzyme N6-(dihydrolipoyl)lysine <=> Enzyme N6-(lipoyl)lysine. Enzyme N6-(dihydrolipoyl)lysine + NAD+ <=> Enzyme N6-(lipoyl)lysine + NADH + H+ (R07618, EC 1.8.1.4). Catalysed by dihydrolipoyl dehydrogenase: AXE80_00560, AXE80_05110.
(7) Succinyl-CoA <=> Succinate. ATP + Succinate + CoA <=> ADP + Orthophosphate + Succinyl-CoA (R00405, EC 6.2.1.5). Catalysed by succinyl-CoA synthetase alpha subunit: AXE80_04385; succinyl-CoA synthetase beta subunit: sucC (AXE80_03965), sucC (AXE80_03970).
(8) Succinate <=> Fumarate. Quinone + Succinate <=> Hydroquinone + Fumarate (R02164, EC 1.3.5.1). Catalysed by succinate dehydrogenase flavoprotein subunit: sdhA (AXE80_13815); succinate dehydrogenase iron-sulfur subunit: AXE80_13820; succinate dehydrogenase cytochrome b subunit: AXE80_13810.
(9) Fumarate <=> (S)-Malate. (S)-Malate <=> Fumarate + H2O (R01082, EC 4.2.1.2). Catalysed by fumarate hydratase, class II: fumC (AXE80_02625).
(10) (S)-Malate => Oxaloacetate. (S)-Malate + NAD+ <=> Oxaloacetate + NADH + H+ (R00342, EC 1.1.1.37). Catalysed by malate dehydrogenase: AXE80_12365. Alternatively: (S)-Malate + Quinone <=> Oxaloacetate + Hydroquinone (R00361, EC 1.1.5.4). Catalysed by malate dehydrogenase (quinone): AXE80_10000.

## Pyruvate oxidation, pyruvate => acetyl-CoA (module M00307, complete in this genome)
(1) Pyruvate + Thiamin diphosphate => 2-(alpha-Hydroxyethyl)thiamine diphosphate. Pyruvate + Thiamin diphosphate <=> 2-(alpha-Hydroxyethyl)thiamine diphosphate + CO2 (R00014, EC 1.2.4.1). Catalysed by pyruvate dehydrogenase E1 component subunit alpha: AXE80_02640; pyruvate dehydrogenase E1 component subunit beta: AXE80_01275.
(2) 2-(alpha-Hydroxyethyl)thiamine diphosphate + Enzyme N6-(lipoyl)lysine <=> [Dihydrolipoyllysine-residue acetyltransferase] S-acetyldihydrolipoyllysine + Thiamin diphosphate (R03270, EC 1.2.4.1). Catalysed by pyruvate dehydrogenase E1 component subunit alpha: AXE80_02640; pyruvate dehydrogenase E1 component subunit beta: AXE80_01275.
(3) [Dihydrolipoyllysine-residue acetyltransferase] S-acetyldihydrolipoyllysine <=> Acetyl-CoA + Enzyme N6-(dihydrolipoyl)lysine. Acetyl-CoA + Enzyme N6-(dihydrolipoyl)lysine <=> CoA + [Dihydrolipoyllysine-residue acetyltransferase] S-acetyldihydrolipoyllysine (R02569, EC 2.3.1.12). Catalysed by pyruvate dehydrogenase E2 component (dihydrolipoyllysine-residue acetyltransferase): AXE80_02635.
* Alternative to steps 1-3: Pyruvate => Acetyl-CoA. Pyruvate + CoA + NAD+ <=> Acetyl-CoA + CO2 + NADH + H+ (R00209, EC 1.2.1.104). Catalysed by pyruvate dehydrogenase E1 component subunit alpha: AXE80_02640; pyruvate dehydrogenase E1 component subunit beta: AXE80_01275; dihydrolipoyl dehydrogenase: AXE80_00560, AXE80_05110; pyruvate dehydrogenase E2 component (dihydrolipoyllysine-residue acetyltransferase): AXE80_02635.
(4) Enzyme N6-(dihydrolipoyl)lysine <=> Enzyme N6-(lipoyl)lysine. Reaction R07618 (AXE80_00560, AXE80_05110), as in step 6 of module M00009.

## Modules complete in this genome
* Citrate cycle, first carbon oxidation, oxaloacetate => 2-oxoglutarate (M00010)
* Citrate cycle, second carbon oxidation, 2-oxoglutarate => oxaloacetate (M00011)
* Citrate cycle (TCA cycle, Krebs cycle) (M00009)
* Pyruvate oxidation, pyruvate => acetyl-CoA (M00307)
